5-methoxycarbonylmethyl-2-thiouridine-tRNA biosynthesis in Leptosomus discolor

Class: tRNA modification. Proteins placed by automatic annotation (unreviewed entries).

Other members. Genes: N330_01516 (A0A091PDP2), N330_08771 (A0A091PM66), N330_14376 (A0A091PWU7), N330_12965 (A0A091Q4G3), N330_05942 (A0A091Q992)
